Naphthalene degradation in Frankia symbiont subsp. Datisca glomerata
Subsystem of Path2Models BMID000000141038, a genome-scale metabolic model of Frankia symbiont subsp. Datisca glomerata. It holds 2 reactions and 2 genes.
The model assigns no subsystems; reactions are grouped by the KEGG pathway of their KEGG reaction, so a group may be only a fragment of its pathway. Arrows are two-way because the pipeline did not curate directions.

1. 1-hydroxymethylnaphthalene:NAD+ oxidoreductase, EC 1.1.1.1
   H(+) + NADH(2-) + 1-naphthaldehyde <-> (1-naphthyl)methanol + NAD(+)  (intracellular)
   Genes: FsymDg_0128 or FsymDg_0588

2. (2-naphthyl)methanol:NAD+ oxidoreductase, EC 1.1.1.1, 1.1.1.90
   H(+) + NADH(2-) + 2-naphthaldehyde <-> (2-naphthyl)methanol + NAD(+)  (intracellular)
   Genes: FsymDg_0128 or FsymDg_0588